MapMan bin: Coenzyme metabolism > iron-sulfur cluster assembly machinery > plastidial SUF system > transfer phase > redox-dependent regulator (BolA2)
Species: Sorghum bicolor
Database: MapMan bin assignment (PLAZA 5.0)
Identifier: 7.11.1.2.6
Parent bin: Coenzyme metabolism > iron-sulfur cluster assembly machinery > plastidial SUF system > transfer phase

Genes assigned to this bin (1):
- LOC8060973 (protein BOLA2)
